Acetyl-CoA biosynthesis in Nitrosomonas europaea ATCC 19718

Class: Metabolic intermediate biosynthesis. Proteins placed by automatic annotation (unreviewed entries).

Sub-pathway: acetyl-CoA from acetate
Step 1 of 2: acetate kinase (EC 2.7.2.1). Genes: ackA2 (NE2134, Q820I9)
  acetate + ATP = acetyl phosphate + ADP [RHEA:11352]
